D-alanine biosynthesis in Microbacterium saccharophilum

Class: Amino-acid biosynthesis. Proteins placed by automatic annotation (unreviewed entries).

Sub-pathway: D-alanine from L-alanine
Step 1 of 1: alanine racemase (EC 5.1.1.1). Genes: alr (FVP74_03415, A0A5C8IAN9)
  L-alanine = D-alanine [RHEA:20249]
